Purine nucleoside salvage in Melipona quadrifasciata

Class: Purine metabolism. Proteins placed by automatic annotation (unreviewed entries).

Member: purine-nucleoside phosphorylase (EC 2.4.2.1). Genes: WN51_09562 (A0A0M9A8P0)
  inosine + phosphate = alpha-D-ribose 1-phosphate + hypoxanthine [RHEA:27646]
  guanosine + phosphate = alpha-D-ribose 1-phosphate + guanine [RHEA:13233]
  2'-deoxyinosine + phosphate = 2-deoxy-alpha-D-ribose 1-phosphate + hypoxanthine [RHEA:27750]
  2'-deoxyguanosine + phosphate = 2-deoxy-alpha-D-ribose 1-phosphate + guanine [RHEA:27738]
